Organism: Achromobacter spanius. Proteins placed by automatic annotation (unreviewed entries).

Member: anhydro-N-acetylmuramic acid kinase (EC 2.7.1.170). Genes: anmK (CLM73_03175, A0A2S0I2J7)
  1,6-anhydro-N-acetyl-beta-muramate + ATP + H2O = N-acetyl-D-muramate 6-phosphate + ADP + H(+) [RHEA:24952]
Member: UDP-N-acetylmuramate L-alanyl-gamma-D-glutamyl-meso-2,6-diaminoheptanedioate ligase (EC 6.3.2.45). Genes: mpl (CLM73_02945, A0A2S0I2A0)
  UDP-N-acetyl-alpha-D-muramate + L-alanyl-gamma-D-glutamyl-meso-2,6-diaminopimelate + ATP = UDP-N-acetyl-alpha-D-muramoyl-L-alanyl-gamma-D-glutamyl-meso-2,6-diaminopimelate + ADP + phosphate + H(+) [RHEA:29563]
Other members. Genes: nagZ (CLM73_18100, A0A2S0IA05)

Pathway: peptidoglycan recycling (cell wall biogenesis) in Achromobacter spanius.
